One subsystem of EMBL GEMs Micromonospora siamensis DSM 45097, a genome-scale metabolic model of Micromonospora siamensis DSM 45097: 6 reactions and 5 genes.
The model file names no subsystems; reactions are grouped by the subsystem or pathway that their identifiers have in BiGG, VMH, KEGG or MetaCyc, so a group may be only a fragment of its pathway.

- 3-(4-Hydroxyphenyl)pyruvate + O2 -> CO2 + Homogentisate in the cytosol. 4 Hydroxyphenylpyruvateoxygen oxidoreductase (EC 1.13.11.27), encoded by WP_088968738.1 or WP_088973814.1.
- O2 + Homogentisate -> H+ + 4 Maleylacetoacetate in the cytosol. Homogentisateoxygen 1 2 oxidoreductase  decyclizing (EC 1.13.11.5), encoded by WP_088968746.1.
- 4 Maleylacetoacetate -> 4 Fumarylacetoacetate in the cytosol. Maleylacetoacetate isomerase (EC 5.2.1.2), no gene assigned.
- H2O + 4 Fumarylacetoacetate -> Acetoacetate + Fumarate + H+ in the cytosol. Fumarylacetoacetase (EC 3.7.1.2), encoded by WP_088968744.1.
- 5-Carboxymethyl-2-hydroxymuconate -> 5-Carboxy-2-oxohept-3-enedioate in the cytosol. 5 carboxymethyl 2 hydroxymuconate delta isomerase (EC 5.3.3.10), no gene assigned.
- 2-Hydroxyhepta-2-4-dienedioate <-> 2-Oxohept-3-ene-1,7-dioate in the cytosol. 2-hydroxyhepta-2,4-diene-1,7-dioate isomerase, encoded by WP_088970211.1.

Subsystem: Tyrosine metabolism